Pathway: Fatty acid biosynthesis - Marinobacter salinus
KEGG pathway msq00061
Organism: Marinobacter salinus (Prokaryotes > Bacteria > other Gammaproteobacteria > Marinobacter)
Derived from the reference map by orthology, which does not show that the pathway is active here.
Class: Metabolism > Lipid metabolism

Fatty acid biosynthesis, elongation (module M00083, complete in this genome)
(1) Acetyl-[acyl-carrier protein] + Malonyl-[acyl-carrier protein] => Acetoacetyl-[acp]. Acetyl-[acyl-carrier protein] + Malonyl-[acyl-carrier protein] <=> Acetoacetyl-[acp] + CO2 + Acyl-carrier protein (R04355, EC 2.3.1.179, 2.3.1.41). Catalysed by 3-oxoacyl-[acyl-carrier-protein] synthase I: BKP64_18835, BKP64_11160; 3-oxoacyl-[acyl-carrier-protein] synthase II: BKP64_03375.
(2) Acetoacetyl-[acp] <=> (3R)-3-Hydroxybutanoyl-[acyl-carrier protein]. (3R)-3-Hydroxybutanoyl-[acyl-carrier protein] + NADP+ <=> Acetoacetyl-[acp] + NADPH + H+ (R04533, EC 1.1.1.100). Catalysed by 3-oxoacyl-[acyl-carrier protein] reductase: BKP64_02695, fabG (BKP64_03365).
(3) (3R)-3-Hydroxybutanoyl-[acyl-carrier protein] <=> But-2-enoyl-[acyl-carrier protein]. (3R)-3-Hydroxybutanoyl-[acyl-carrier protein] <=> But-2-enoyl-[acyl-carrier protein] + H2O (R04428, EC 4.2.1.59). Catalysed by 3-hydroxyacyl-[acyl-carrier protein] dehydratase / trans-2-decenoyl-[acyl-carrier protein] isomerase: BKP64_18840; 3-hydroxyacyl-[acyl-carrier-protein] dehydratase: BKP64_08535.
(4) But-2-enoyl-[acyl-carrier protein] <=> Butyryl-[acp]. Butyryl-[acp] + NAD+ <=> But-2-enoyl-[acyl-carrier protein] + NADH + H+ (R04429, EC 1.3.1.9). Catalysed by enoyl-[acyl-carrier protein] reductase I: BKP64_05085. Alternatively: Butyryl-[acp] + NADP+ <=> But-2-enoyl-[acyl-carrier protein] + NADPH + H+ (R04430, EC 1.3.1.10). Catalysed by enoyl-[acyl-carrier protein] reductase I: BKP64_05085.
(5) Butyryl-[acp] + Malonyl-[acyl-carrier protein] => 3-Oxohexanoyl-[acp]. Butyryl-[acp] + Malonyl-[acyl-carrier protein] <=> 3-Oxohexanoyl-[acp] + CO2 + Acyl-carrier protein (R04952, EC 2.3.1.179, 2.3.1.41). Catalysed by 3-oxoacyl-[acyl-carrier-protein] synthase I: BKP64_18835, BKP64_11160; 3-oxoacyl-[acyl-carrier-protein] synthase II: BKP64_03375.
(6) 3-Oxohexanoyl-[acp] <=> (3R)-3-Hydroxyhexanoyl-[acyl-carrier protein]. (3R)-3-Hydroxyhexanoyl-[acyl-carrier protein] + NADP+ <=> 3-Oxohexanoyl-[acp] + NADPH + H+ (R04953, EC 1.1.1.100). Catalysed by 3-oxoacyl-[acyl-carrier protein] reductase: BKP64_02695, fabG.
(7) (3R)-3-Hydroxyhexanoyl-[acyl-carrier protein] <=> trans-Hex-2-enoyl-[acp]. (3R)-3-Hydroxyhexanoyl-[acyl-carrier protein] <=> trans-Hex-2-enoyl-[acp] + H2O (R04954, EC 4.2.1.59). Catalysed by 3-hydroxyacyl-[acyl-carrier protein] dehydratase / trans-2-decenoyl-[acyl-carrier protein] isomerase: BKP64_18840; 3-hydroxyacyl-[acyl-carrier-protein] dehydratase: BKP64_08535.
(8) trans-Hex-2-enoyl-[acp] <=> Hexanoyl-[acp]. Hexanoyl-[acp] + NAD+ <=> trans-Hex-2-enoyl-[acp] + NADH + H+ (R04955, EC 1.3.1.9). Catalysed by enoyl-[acyl-carrier protein] reductase I: BKP64_05085. Alternatively: Hexanoyl-[acp] + NADP+ <=> trans-Hex-2-enoyl-[acp] + NADPH + H+ (R04956, EC 1.3.1.10). Catalysed by enoyl-[acyl-carrier protein] reductase I: BKP64_05085.
(9) Hexanoyl-[acp] + Malonyl-[acyl-carrier protein] => 3-Oxooctanoyl-[acp]. Hexanoyl-[acp] + Malonyl-[acyl-carrier protein] <=> 3-Oxooctanoyl-[acp] + CO2 + Acyl-carrier protein (R04957, EC 2.3.1.179, 2.3.1.41). Catalysed by 3-oxoacyl-[acyl-carrier-protein] synthase I: BKP64_18835, BKP64_11160; 3-oxoacyl-[acyl-carrier-protein] synthase II: BKP64_03375.
(10) 3-Oxooctanoyl-[acp] <=> (3R)-3-Hydroxyoctanoyl-[acyl-carrier protein]. (3R)-3-Hydroxyoctanoyl-[acyl-carrier protein] + NADP+ <=> 3-Oxooctanoyl-[acp] + NADPH + H+ (R04536, EC 1.1.1.100). Catalysed by 3-oxoacyl-[acyl-carrier protein] reductase: BKP64_02695, fabG.
(11) (3R)-3-Hydroxyoctanoyl-[acyl-carrier protein] <=> trans-Oct-2-enoyl-[acp]. (3R)-3-Hydroxyoctanoyl-[acyl-carrier protein] <=> trans-Oct-2-enoyl-[acp] + H2O (R04537, EC 4.2.1.59). Catalysed by 3-hydroxyacyl-[acyl-carrier protein] dehydratase / trans-2-decenoyl-[acyl-carrier protein] isomerase: BKP64_18840; 3-hydroxyacyl-[acyl-carrier-protein] dehydratase: BKP64_08535.
(12) trans-Oct-2-enoyl-[acp] <=> Octanoyl-[acp]. Octanoyl-[acp] + NAD+ <=> trans-Oct-2-enoyl-[acp] + NADH + H+ (R04958, EC 1.3.1.9). Catalysed by enoyl-[acyl-carrier protein] reductase I: BKP64_05085. Alternatively: Octanoyl-[acp] + NADP+ <=> trans-Oct-2-enoyl-[acp] + NADPH + H+ (R04959, EC 1.3.1.10). Catalysed by enoyl-[acyl-carrier protein] reductase I: BKP64_05085.
(13) Octanoyl-[acp] + Malonyl-[acyl-carrier protein] => 3-Oxodecanoyl-[acp]. Octanoyl-[acp] + Malonyl-[acyl-carrier protein] <=> 3-Oxodecanoyl-[acp] + CO2 + Acyl-carrier protein (R04960, EC 2.3.1.179, 2.3.1.41). Catalysed by 3-oxoacyl-[acyl-carrier-protein] synthase I: BKP64_18835, BKP64_11160; 3-oxoacyl-[acyl-carrier-protein] synthase II: BKP64_03375.
(14) 3-Oxodecanoyl-[acp] <=> (3R)-3-Hydroxydecanoyl-[acyl-carrier protein]. (3R)-3-Hydroxydecanoyl-[acyl-carrier protein] + NADP+ <=> 3-Oxodecanoyl-[acp] + NADPH (R04534, EC 1.1.1.100). Catalysed by 3-oxoacyl-[acyl-carrier protein] reductase: BKP64_02695, fabG.
(15) (3R)-3-Hydroxydecanoyl-[acyl-carrier protein] <=> trans-Dec-2-enoyl-[acp]. (3R)-3-Hydroxydecanoyl-[acyl-carrier protein] <=> trans-Dec-2-enoyl-[acp] + H2O (R04535, EC 4.2.1.59). Catalysed by 3-hydroxyacyl-[acyl-carrier protein] dehydratase / trans-2-decenoyl-[acyl-carrier protein] isomerase: BKP64_18840; 3-hydroxyacyl-[acyl-carrier-protein] dehydratase: BKP64_08535.
(16) trans-Dec-2-enoyl-[acp] <=> Decanoyl-[acp]. Decanoyl-[acp] + NAD+ <=> trans-Dec-2-enoyl-[acp] + NADH + H+ (R04961, EC 1.3.1.9). Catalysed by enoyl-[acyl-carrier protein] reductase I: BKP64_05085. Alternatively: Decanoyl-[acp] + NADP+ <=> trans-Dec-2-enoyl-[acp] + NADPH + H+ (R04962, EC 1.3.1.10). Catalysed by enoyl-[acyl-carrier protein] reductase I: BKP64_05085.
(17) Decanoyl-[acp] + Malonyl-[acyl-carrier protein] => 3-Oxododecanoyl-[acp]. Decanoyl-[acp] + Malonyl-[acyl-carrier protein] <=> 3-Oxododecanoyl-[acp] + CO2 + Acyl-carrier protein (R04963, EC 2.3.1.179, 2.3.1.41). Catalysed by 3-oxoacyl-[acyl-carrier-protein] synthase I: BKP64_18835, BKP64_11160; 3-oxoacyl-[acyl-carrier-protein] synthase II: BKP64_03375.
(18) 3-Oxododecanoyl-[acp] <=> (3R)-3-Hydroxydodecanoyl-[acyl-carrier protein]. (3R)-3-Hydroxydodecanoyl-[acyl-carrier protein] + NADP+ <=> 3-Oxododecanoyl-[acp] + NADPH + H+ (R04964, EC 1.1.1.100). Catalysed by 3-oxoacyl-[acyl-carrier protein] reductase: BKP64_02695, fabG.
(19) (3R)-3-Hydroxydodecanoyl-[acyl-carrier protein] <=> trans-Dodec-2-enoyl-[acp]. (3R)-3-Hydroxydodecanoyl-[acyl-carrier protein] <=> trans-Dodec-2-enoyl-[acp] + H2O (R04965, EC 4.2.1.59). Catalysed by 3-hydroxyacyl-[acyl-carrier protein] dehydratase / trans-2-decenoyl-[acyl-carrier protein] isomerase: BKP64_18840; 3-hydroxyacyl-[acyl-carrier-protein] dehydratase: BKP64_08535.
(20) trans-Dodec-2-enoyl-[acp] <=> Dodecanoyl-[acyl-carrier protein]. Dodecanoyl-[acyl-carrier protein] + NAD+ <=> trans-Dodec-2-enoyl-[acp] + NADH + H+ (R04724, EC 1.3.1.9). Catalysed by enoyl-[acyl-carrier protein] reductase I: BKP64_05085. Alternatively: Dodecanoyl-[acyl-carrier protein] + NADP+ <=> trans-Dodec-2-enoyl-[acp] + NADPH + H+ (R04725, EC 1.3.1.10). Catalysed by enoyl-[acyl-carrier protein] reductase I: BKP64_05085.
(21) Dodecanoyl-[acyl-carrier protein] + Malonyl-[acyl-carrier protein] => 3-Oxotetradecanoyl-[acp]. Dodecanoyl-[acyl-carrier protein] + Malonyl-[acyl-carrier protein] <=> 3-Oxotetradecanoyl-[acp] + CO2 + Acyl-carrier protein (R04726, EC 2.3.1.179, 2.3.1.41). Catalysed by 3-oxoacyl-[acyl-carrier-protein] synthase I: BKP64_18835, BKP64_11160; 3-oxoacyl-[acyl-carrier-protein] synthase II: BKP64_03375.
(22) 3-Oxotetradecanoyl-[acp] <=> (3R)-3-Hydroxytetradecanoyl-[acyl-carrier protein]. (3R)-3-Hydroxytetradecanoyl-[acyl-carrier protein] + NADP+ <=> 3-Oxotetradecanoyl-[acp] + NADPH + H+ (R04566, EC 1.1.1.100). Catalysed by 3-oxoacyl-[acyl-carrier protein] reductase: BKP64_02695, fabG.
(23) (3R)-3-Hydroxytetradecanoyl-[acyl-carrier protein] <=> trans-Tetradec-2-enoyl-[acp]. (3R)-3-Hydroxytetradecanoyl-[acyl-carrier protein] <=> trans-Tetradec-2-enoyl-[acp] + H2O (R04568, EC 4.2.1.59). Catalysed by 3-hydroxyacyl-[acyl-carrier protein] dehydratase / trans-2-decenoyl-[acyl-carrier protein] isomerase: BKP64_18840; 3-hydroxyacyl-[acyl-carrier-protein] dehydratase: BKP64_08535.
(24) trans-Tetradec-2-enoyl-[acp] <=> Tetradecanoyl-[acp]. Tetradecanoyl-[acp] + NAD+ <=> trans-Tetradec-2-enoyl-[acp] + NADH + H+ (R04966, EC 1.3.1.9). Catalysed by enoyl-[acyl-carrier protein] reductase I: BKP64_05085. Alternatively: Tetradecanoyl-[acp] + NADP+ <=> trans-Tetradec-2-enoyl-[acp] + NADPH + H+ (R04967, EC 1.3.1.10). Catalysed by enoyl-[acyl-carrier protein] reductase I: BKP64_05085.
(25) Tetradecanoyl-[acp] + Malonyl-[acyl-carrier protein] => 3-Oxohexadecanoyl-[acp]. Tetradecanoyl-[acp] + Malonyl-[acyl-carrier protein] <=> 3-Oxohexadecanoyl-[acp] + CO2 + Acyl-carrier protein (R04968, EC 2.3.1.179, 2.3.1.41). Catalysed by 3-oxoacyl-[acyl-carrier-protein] synthase I: BKP64_18835, BKP64_11160; 3-oxoacyl-[acyl-carrier-protein] synthase II: BKP64_03375.
(26) 3-Oxohexadecanoyl-[acp] <=> (3R)-3-Hydroxypalmitoyl-[acyl-carrier protein]. (3R)-3-Hydroxypalmitoyl-[acyl-carrier protein] + NADP+ <=> 3-Oxohexadecanoyl-[acp] + NADPH + H+ (R04543, EC 1.1.1.100). Catalysed by 3-oxoacyl-[acyl-carrier protein] reductase: BKP64_02695, fabG.
(27) (3R)-3-Hydroxypalmitoyl-[acyl-carrier protein] <=> trans-Hexadec-2-enoyl-[acp]. (3R)-3-Hydroxypalmitoyl-[acyl-carrier protein] <=> trans-Hexadec-2-enoyl-[acp] + H2O (R04544, EC 4.2.1.59). Catalysed by 3-hydroxyacyl-[acyl-carrier protein] dehydratase / trans-2-decenoyl-[acyl-carrier protein] isomerase: BKP64_18840; 3-hydroxyacyl-[acyl-carrier-protein] dehydratase: BKP64_08535.
(28) trans-Hexadec-2-enoyl-[acp] <=> Hexadecanoyl-[acp]. Hexadecanoyl-[acp] + NAD+ <=> trans-Hexadec-2-enoyl-[acp] + NADH + H+ (R04969, EC 1.3.1.9). Catalysed by enoyl-[acyl-carrier protein] reductase I: BKP64_05085. Alternatively: Hexadecanoyl-[acp] + NADP+ <=> trans-Hexadec-2-enoyl-[acp] + NADPH + H+ (R04970, EC 1.3.1.10). Catalysed by enoyl-[acyl-carrier protein] reductase I: BKP64_05085.

Fatty acid biosynthesis, initiation (module M00082, complete in this genome)
(1) Acetyl-CoA <=> Malonyl-CoA. ATP + Acetyl-CoA + HCO3- <=> ADP + Orthophosphate + Malonyl-CoA (R00742, EC 6.4.1.2). Catalysed by acetyl-CoA carboxylase, biotin carboxylase subunit: BKP64_17595, BKP64_05815; acetyl-CoA carboxylase carboxyl transferase subunit alpha: BKP64_08105; acetyl-CoA carboxylase carboxyl transferase subunit beta: BKP64_05015; acetyl-CoA carboxylase biotin carboxyl carrier protein: BKP64_17600, BKP64_05820.
(2) Malonyl-CoA => Malonyl-[acyl-carrier protein]. Malonyl-CoA + Acyl-carrier protein <=> CoA + Malonyl-[acyl-carrier protein] (R01626, EC 2.3.1.39). Catalysed by [acyl-carrier-protein] S-malonyltransferase: BKP64_03360.
(3) From the substrate of step 1: Acetyl-CoA => Acetyl-[acyl-carrier protein]. Reaction R01624. No gene is listed for this step.
(4) Acetyl-[acyl-carrier protein] + Malonyl-[acyl-carrier protein] => Acetoacetyl-[acp]. Reaction R04355 (BKP64_18835, BKP64_11160, BKP64_03375), as in step 1 of module M00083.
Alternative to steps 3-4: Acetyl-CoA + Malonyl-[acyl-carrier protein] => Acetoacetyl-[acp]. Acetyl-CoA + Malonyl-[acyl-carrier protein] <=> Acetoacetyl-[acp] + CoA + CO2 (R10707, EC 2.3.1.180). Catalysed by 3-oxoacyl-[acyl-carrier-protein] synthase III: BKP64_06010.

Further reactions
Hexadecanoic acid => Palmitoyl-CoA. ATP + Hexadecanoic acid + CoA <=> AMP + Palmitoyl-CoA + Diphosphate (R01280, EC 6.2.1.3). Catalysed by long-chain-fatty-acid---CoA ligase: BKP64_04825, BKP64_13525, BKP64_14355, BKP64_01355, BKP64_07065.
Acyl-[acyl-carrier protein] + Malonyl-[acyl-carrier protein] => 3-Oxoacyl-[acyl-carrier protein]. Acyl-[acyl-carrier protein] + Malonyl-[acyl-carrier protein] <=> 3-Oxoacyl-[acyl-carrier protein] + CO2 + Acyl-carrier protein (R02768, EC 2.3.1.179, 2.3.1.41). Catalysed by 3-oxoacyl-[acyl-carrier-protein] synthase I: BKP64_18835, BKP64_11160; 3-oxoacyl-[acyl-carrier-protein] synthase II: BKP64_03375.
3-Oxoacyl-[acyl-carrier protein] <=> (3R)-3-Hydroxyacyl-[acyl-carrier protein]. (3R)-3-Hydroxyacyl-[acyl-carrier protein] + NADP+ <=> 3-Oxoacyl-[acyl-carrier protein] + NADPH + H+ (R02767, EC 1.1.1.100). Catalysed by 3-oxoacyl-[acyl-carrier protein] reductase: BKP64_02695, fabG.
(3R)-3-Hydroxyacyl-[acyl-carrier protein] <=> trans-2,3-Dehydroacyl-[acyl-carrier protein]. (3R)-3-Hydroxyacyl-[acyl-carrier protein] <=> trans-2,3-Dehydroacyl-[acyl-carrier protein] + H2O (R10208, EC 4.2.1.59). Catalysed by 3-hydroxyacyl-[acyl-carrier protein] dehydratase / trans-2-decenoyl-[acyl-carrier protein] isomerase: BKP64_18840; 3-hydroxyacyl-[acyl-carrier-protein] dehydratase: BKP64_08535.
trans-2,3-Dehydroacyl-[acyl-carrier protein] <=> Acyl-[acyl-carrier protein]. Acyl-[acyl-carrier protein] + NAD+ <=> trans-2,3-Dehydroacyl-[acyl-carrier protein] + NADH + H+ (R01403, EC 1.3.1.9). Catalysed by enoyl-[acyl-carrier protein] reductase I: BKP64_05085.
trans-2,3-Dehydroacyl-[acyl-carrier protein] <=> Acyl-[acyl-carrier protein]. Acyl-[acyl-carrier protein] + NADP+ <=> trans-2,3-Dehydroacyl-[acyl-carrier protein] + NADPH + H+ (R01404, EC 1.3.1.10). Catalysed by enoyl-[acyl-carrier protein] reductase I: BKP64_05085.
Hexadecanoyl-[acp] + Malonyl-[acyl-carrier protein] => 3-Oxostearoyl-[acp]. Hexadecanoyl-[acp] + Malonyl-[acyl-carrier protein] <=> 3-Oxostearoyl-[acp] + Acyl-carrier protein + CO2 (R07762, EC 2.3.1.179, 2.3.1.41). Catalysed by 3-oxoacyl-[acyl-carrier-protein] synthase I: BKP64_18835, BKP64_11160; 3-oxoacyl-[acyl-carrier-protein] synthase II: BKP64_03375.
3-Oxostearoyl-[acp] <=> (3R)-3-Hydroxyoctadecanoyl-[acyl-carrier protein]. 3-Oxostearoyl-[acp] + NADPH + H+ <=> (3R)-3-Hydroxyoctadecanoyl-[acyl-carrier protein] + NADP+ (R07763, EC 1.1.1.100). Catalysed by 3-oxoacyl-[acyl-carrier protein] reductase: BKP64_02695, fabG.
(3R)-3-Hydroxyoctadecanoyl-[acyl-carrier protein] <=> (2E)-Octadecenoyl-[acp]. (3R)-3-Hydroxyoctadecanoyl-[acyl-carrier protein] <=> (2E)-Octadecenoyl-[acp] + H2O (R07764, EC 2.3.1.-, 4.2.1.-). Catalysed by 3-hydroxyacyl-[acyl-carrier-protein] dehydratase: BKP64_08535.
(2E)-Octadecenoyl-[acp] <=> Octadecanoyl-[acyl-carrier protein]. (2E)-Octadecenoyl-[acp] + NADH + H+ <=> Octadecanoyl-[acyl-carrier protein] + NAD+ (R07765, EC 1.3.1.9). Catalysed by enoyl-[acyl-carrier protein] reductase I: BKP64_05085.
trans-Dec-2-enoyl-[acp] <=> cis-Dec-3-enoyl-[acp] (R07639, EC 5.3.3.14). Catalysed by 3-hydroxyacyl-[acyl-carrier protein] dehydratase / trans-2-decenoyl-[acyl-carrier protein] isomerase: BKP64_18840.
Long-chain fatty acid => Long-chain acyl-CoA. ATP + Long-chain fatty acid + CoA <=> AMP + Diphosphate + Long-chain acyl-CoA (R00390, EC 6.2.1.3). Catalysed by long-chain-fatty-acid---CoA ligase: BKP64_04825, BKP64_13525, BKP64_14355, BKP64_01355, BKP64_07065.

Other genes on the map
BKP64_03370: acyl carrier protein [K02078]

Modules complete in this genome
beta-Oxidation, acyl-CoA synthesis (M00086)
Fatty acid biosynthesis, initiation (M00082)
Fatty acid biosynthesis, elongation (M00083)
